Pyridoxal 5'-phosphate salvage in Streptomyces paromomycinus

Class: Cofactor metabolism. Proteins placed by automatic annotation (unreviewed entries).

Sub-pathway: pyridoxal 5'-phosphate from pyridoxine 5'-phosphate
Step 1 of 1: pyridoxal 5'-phosphate synthase (EC 1.4.3.5). Genes: pdxH (GKJPGBOP_03324, A0A401W2W3)
  pyridoxine 5'-phosphate + O2 = pyridoxal 5'-phosphate + H2O2 [RHEA:15149]
  pyridoxamine 5'-phosphate + O2 + H2O = pyridoxal 5'-phosphate + H2O2 + NH4(+) [RHEA:15817]
